# Protein homeostasis > proteolysis > cysteine-type peptidase activities > C2-class calcium-activated protease (Phytocalpain)

Organism: Amborella trichopoda
Source: MapMan bin assignment (PLAZA 5.0)

Genes assigned to this bin (1):
- ATR0827G153

Identifier: 19.4.1.2
Parent bin: Protein homeostasis > proteolysis > cysteine-type peptidase activities
